# ABC transporters - Tepidibacter aestuarii
KEGG pathway teb02010
Organism: Tepidibacter aestuarii (Prokaryotes > Bacteria > Clostridia > Tepidibacter)
Genes are placed on KEGG's reference pathway by orthology. The organism may not use every step.
Class: Environmental Information Processing > Membrane transport

Interactions and regulation (reference wiring, genes placed by orthology)
  Orthophosphate is linked to the complex of pstBA + T8CH_2625 [pstA] + T8CH_2626 [pstC] + sphX (relation type not given).
  Molybdate/Tungstate is linked to T8CH_1472 [wtpC] (relation type not given).
  Orthophosphoric monoester is linked to the complex of phnC + T8CH_2663 [phnE] + T8CH_2664 [phnD] (relation type not given).
  Alkanesulfonate is linked to the complex of ssuB/T8CH_1244 [ssuB] + T8CH_2080 [ssuC] + T8CH_2082 [ssuA] (relation type not given).
  Spermidine/Putrescine is linked to the complex of potA + potB + potC + potD (relation type not given).
  Thiamine is linked to T8CH_2246 [thiQ] (relation type not given).
  Fe3+ is linked to the complex of T8CH_2675 [afuC] + T8CH_2676 [afuB] + futA (relation type not given).
  Molybdate is linked to the complex of T8CH_1471 [modB] + T8CH_1470 [modA] (relation type not given).
  L-Arginine/L-Lysine/L-Histidine is linked to the complex of artP + artQ + artR (relation type not given).
  S-Methyl-L-cysteine is linked to the complex of yxeO + yxeN + tcyJ/patH (relation type not given).
  Maltose/Maltodextrin is linked to msmX (relation type not given).
  Betaine/Choline/L-Proline is linked to the complex of opuCA/opuBA + opuBB/T8CH_2708 [opuBD] + T8CH_0442 [opuC]/T8CH_2705 [opuC]/T8CH_2763 [opuC] (relation type not given).
  Galactose oligosaccharide/Cyclomaltodextrin/Maltodextrin is linked to msmX (relation type not given).
  L-Valine/L-Leucine/L-Isoleucine is linked to the complex of livF + livG + T8CH_3468 [livM] + livH + T8CH_3470 [livK] (relation type not given).
  Melibiose/Raffinose/Isomaltotriose is linked to msmX (relation type not given).
  Mannitol/D-Sorbitol is linked to msmX (relation type not given).
  Sucrose/Maltose/alpha,alpha-Trehalose is linked to msmX (relation type not given).
  Oligopeptide is linked to the complex of oppF/appF + oppD + oppC + oppB + T8CH_0941 [oppA]/T8CH_2856 [oppA] (relation type not given).
  Dipeptide/Heme/5-Aminolevulinate is linked to T8CH_2904 [dppA] (relation type not given).
  Glutathione is linked to the complex of appC + appB + gsiB (relation type not given).
  Cellobiose is linked to msmX (relation type not given).
  alpha-1,5-L-Arabinobiose/alpha-1,5-L-Arabinotriose/alpha-1,5-L-Arabinotetraose is linked to msmX (relation type not given).
  Chitobiose is linked to msmX (relation type not given).
  D-Glucose/D-Mannose is linked to msmX (relation type not given).
  Adenosine/Inosine/Uridine is linked to the complex of nupN + nupQ/T8CH_0756 [nupC] + nupO + nupP/T8CH_0755 [nupB] (relation type not given).
  Zinc cation is linked to the complex of znuC + znuB + znuA/T8CH_2241 [znuA] (relation type not given).
  AI-2/D-Ribose/D-Xylose is linked to the complex of rbsA + rbsC + rbsB (relation type not given).
  Cobalt ion is linked to the complex of nikQ + nikMN + nikO (relation type not given).
  Nickel is linked to the complex of nikQ + nikMN + nikO (relation type not given).
  Biotin is linked to bioY/T8CH_2508 [bioY] (relation type not given).
  Biotin is linked to the complex of ecfT + ecfA + bioY/T8CH_2508 [bioY] + ecfAB (relation type not given).

Genes
  T8CH_1472: ABC-type molibdate transport systems, ATPase component [K15497; EC 7.3.2.5, 7.3.2.6]
  T8CH_2082: NitT/TauT family transport system substrate-binding protein [K15553]
  T8CH_2080: NitT/TauT family transport system permease protein [K15554]
  T8CH_1244: ABC transporter [K15555; EC 7.6.2.14]
  ssuB (T8CH_2081): aliphatic sulfonate ABC transporter (ATP-binding protein) [K15555; EC 7.6.2.14]
  T8CH_1470: molybdate transport system substrate-binding protein [K02020]
  T8CH_1471: ABC-type sulfate transport system, permease component [K02018]
  futA (T8CH_2677): Iron uptake protein A1 [K02012]
  T8CH_2676: iron(III) transport system permease protein [K02011]
  T8CH_2675: Iron(III) transport system ATP-binding protein [K02010; EC 7.2.2.7]
  T8CH_2246: putative spermidine/putrescine transport system ATP-binding protein [K02062; EC 7.6.2.15]
  potD (T8CH_1844): ABC transporter, periplasmic spermidine putrescine-binding protein potD (TC_3.A.1.11.1) [K11069]
  potD (T8CH_P0026): ABC transporter, periplasmic spermidine putrescine-binding protein potD (TC_3.A.1.11.1) [K11069]
  potC (T8CH_1845): Spermidine Putrescine ABC transporter permease component potC (TC_3.A.1.11.1) [K11070]
  potC (T8CH_P0027): Spermidine Putrescine ABC transporter permease component potC (TC_3.A.1.11.1) [K11070]
  potB (T8CH_1846): spermidine preferential ABC transporter membrane subunit PotB [K11071]
  potB (T8CH_P0028): spermidine preferential ABC transporter membrane subunit PotB [K11071]
  potA (T8CH_1847): spermidine preferential ABC transporter ATP binding subunit PotA [K11072; EC 7.6.2.11]
  potA (T8CH_P0029): spermidine preferential ABC transporter ATP binding subunit PotA [K11072; EC 7.6.2.11]
  T8CH_0442: osmoprotectant transport system permease protein [K05845]
  T8CH_2705: osmoprotectant transport system substrate-binding protein [K05845]
  T8CH_2763: osmoprotectant transport system permease protein [K05845]
  opuBB (T8CH_2706): choline ABC transporter (permease) [K05846]
  T8CH_2708: osmoprotectant transport system permease protein [K05846]
  opuCA (T8CH_0441): glycine betaine/carnitine/choline/choline ABC transporter (ATP-binding protein) [K05847; EC 7.6.2.9]
  opuBA (T8CH_2707): choline ABC transporter (ATP-binding protein) [K05847; EC 7.6.2.9]
  opuCA (T8CH_2764): glycine betaine/carnitine/choline/choline ABC transporter (ATP-binding protein) [K05847; EC 7.6.2.9]
  msmX (T8CH_0359): multiple sugar (maltodextrins) transporter ATP-binding protein [K10112; EC 7.5.2.-]
  msmX (T8CH_0420): multiple sugar (maltodextrins) transporter ATP-binding protein [K10112; EC 7.5.2.-]
  nupN (T8CH_0587): lipoprotein involved in guanosine transport [K07335]
  T8CH_0753: basic membrane protein
  T8CH_0759: basic membrane protein
  nupP (T8CH_0589): permease of ABC guanosine transporter [K23535]
  T8CH_0755: general nucleoside transport system permease protein [K23535]
  nupQ (T8CH_0590): permease of ABC guanosine transporter [K23536]
  T8CH_0756: general nucleoside transport system permease protein [K23536]
  nupO (T8CH_0588): guanosine ABC transporter (ATP-binding protein) [K23537]
  nupO (T8CH_0754): guanosine ABC transporter (ATP-binding protein) [K23537]
  rbsB (T8CH_2378): ribose ABC transporter (ribose-binding lipoprotein) [K10439]
  rbsC (T8CH_2379): ribose ABC transporter (permease) [K10440]
  rbsA (T8CH_2380): ribose ABC transporter (ATP-binding protein) [K10441; EC 7.5.2.7]
  rbsD (T8CH_2381): D-ribose pyranase [K06726; EC 5.4.99.62]
  sphX (T8CH_2628): Protein SphX [K02040]
  T8CH_2626: Phosphate transport system permease protein [K02037]
  T8CH_2625: Phosphate transport system permease protein PstA [K02038]
  pstBA (T8CH_2624): phosphate ABC transporter (ATP-binding protein) [K02036; EC 7.3.2.1]
  T8CH_2664: phosphonate transport system substrate-binding protein [K02044]
  T8CH_2663: phosphonate transport system permease protein [K02042]
  phnC (T8CH_2662): phosphonate/phosphate ABC transporter ATP binding subunit [K02041; EC 7.3.2.2]
  tcyJ (T8CH_1171): cystine ABC transporter periplasmic binding protein [K16961]
  patH (T8CH_3071): putative amino-acid ABC transporter-binding protein PatH [K16961]
  yxeN (T8CH_1172): putative sulfur aminoacid ABC transporter (permease) [K16962]
  yxeN (T8CH_3070): putative sulfur aminoacid ABC transporter (permease) [K16962]
  yxeO (T8CH_1173): putative sulfur aminoacid ABC transporter (ATP-binding protein) [K16963]
  yxeO (T8CH_3069): putative sulfur aminoacid ABC transporter (ATP-binding protein) [K16963]
  artP (T8CH_2236): high affinity arginine ABC transporter binding lipoprotein [K23059]
  artQ (T8CH_2235): high affinity arginine ABC transporter (permease) [K17077]
  artR (T8CH_2234): high affinity arginine ABC transporter (ATP-binding protein) [K23060; EC 7.4.2.1]
  T8CH_3470: branched-chain amino acid transport system substrate-binding protein [K01999]
  livH (T8CH_3469): branched chain amino acid/phenylalanine ABC transporter membrane subunit LivH [K01997]
  T8CH_3468: branched-chain amino acid transport system permease protein [K01998]
  livG (T8CH_3467): branched chain amino acid/phenylalanine ABC transporter ATP binding subunit LivG [K01995]
  livF (T8CH_3466): branched chain amino acid/phenylalanine ABC transporter ATP binding subunit LivF [K01996]
  T8CH_0941: Peptide ABC transporter substrate-binding protein [K15580]
  T8CH_2856: oligopeptide transport system substrate-binding protein [K15580]
  oppB (T8CH_0942): oligopeptide ABC transporter (permease) [K15581]
  oppB (T8CH_2860): oligopeptide ABC transporter (permease) [K15581]
  oppC (T8CH_0943): oligopeptide ABC transporter (permease) [K15582]
  oppC (T8CH_2859): oligopeptide ABC transporter (permease) [K15582]
  oppD (T8CH_0944): oligopeptide ABC transporter (ATP-binding protein) [K15583]
  oppD (T8CH_2858): oligopeptide ABC transporter (ATP-binding protein) [K15583]
  oppF (T8CH_0945): oligopeptide ABC transporter (ATP-binding protein) [K10823]
  appF (T8CH_2857): oligopeptide ABC transporter (ATP-binding protein) [K10823]
  T8CH_2904: peptide/nickel transport system substrate-binding protein [K12368]
  gsiB (T8CH_0445): glutathione ABC transporter periplasmic binding protein [K13889]
  appB (T8CH_0446): oligopeptide ABC transporter (permease) [K13890]
  appC (T8CH_0447): oligopeptide ABC transporter (permease) [K13891]
  T8CH_2241: Zinc transport system substrate-binding protein [K09815]
  znuA (T8CH_2892): Zinc transport system substrate-binding protein [K09815]
  znuB (T8CH_2890): Zinc transport system permease protein [K09816]
  znuC (T8CH_2891): Zn(II) transporter (ATP-binding protein) [K09817; EC 7.2.2.20]
  nikMN (T8CH_1107): Cobalt/nickel transport system permease protein [K02007]
  nikQ (T8CH_1108): Cobalt/nickel transport system permease protein [K02008]
  nikO (T8CH_1109): Cobalt/nickel transport system ATP-binding protein [K02006]
  T8CH_2508: Biotin transporter [K03523]
  bioY (T8CH_2775): putative biotin transporter BioY [K03523]
  ecfT (T8CH_3340): component of the influx ECF transporters [K16785]
  ecfA (T8CH_3342): energizing coupling factor of ABC influx transporter (ATP-binding protein) [K16786; EC 7.-.-.-]
  ecfAB (T8CH_3341): energizing coupling factor of ABC influx transporter (ATP-binding protein) [K16787; EC 7.-.-.-]
  T8CH_3111: Cell division protein FtsX [K09811]
  ftsE (T8CH_3112): cell-division signal transducer (ATP-binding protein) [K09812]
  T8CH_2375: ABC-2 type transport system permease protein [K16919]
  T8CH_2376: ABC-2 type transport system ATP-binding protein [K16921]
  T8CH_1729: membrane protein of unknown function [K18887]
  yfiC (T8CH_1731): putative ABC transporter (ATP-binding protein) [K18888]
